1-deoxy-D-xylulose 5-phosphate biosynthesis in Kocuria rosea subsp. polaris

Class: Metabolic intermediate biosynthesis. Proteins placed by automatic annotation (unreviewed entries).

Sub-pathway: 1-deoxy-D-xylulose 5-phosphate from D-glyceraldehyde 3-phosphate and pyruvate
Step 1 of 1: 1-deoxy-D-xylulose-5-phosphate synthase (EC 2.2.1.7). Genes: dxs (GY22_03225, A0A0A6YD73)
  D-glyceraldehyde 3-phosphate + pyruvate + H(+) = 1-deoxy-D-xylulose 5-phosphate + CO2 [RHEA:12605]
